Protein translocation > mitochondrion > inner mitochondrion membrane TIM22 insertion system > component Tim9
Marchantia polymorpha, MapMan bin assignment (PLAZA 5.0)

Identifier: 23.2.4.3
Parent bin: Protein translocation > mitochondrion > inner mitochondrion membrane TIM22 insertion system

Genes assigned to this bin (1):
- Mapoly0020s0168
